Organism: Phyllostachys edulis
Source: MapMan bin assignment (PLAZA 5.0)

Genes assigned to this bin (1):
- PH02Gene32738

MapMan bin: Solute transport > primary active transport > V-type ATPase complex > assembly factor (VMA21)
Identifier: 24.1.1.3
Parent bin: Solute transport > primary active transport > V-type ATPase complex
